# Two-component system - Thauera sinica
KEGG pathway thk02020
Organism: Thauera sinica (Prokaryotes > Bacteria > Betaproteobacteria > Thauera)
Derived from the reference map by orthology, which does not show that the pathway is active here.
Class: Environmental Information Processing > Signal transduction

Two-component signal transduction systems enable bacteria to sense, respond, and adapt to changes in their environment or in their intracellular state. Each two-component system consists of a sensor protein-histidine kinase (HK) and a response regulator (RR). In the prototypical two-component pathway, the sensor HK phosphorylates its own conserved His residue in response to a signal(s) in the environment. Subsequently, the phosphoryl group of HK is transferred onto a specific Asp residue on the RR. The activated RR can then effect changes in cellular physiology, often by regulating gene expression. Two-component pathways thus often enable cells to sense and respond to stimuli by inducing changes in transcription.

[Interactions and regulation (reference wiring, genes placed by orthology)]
Orthophosphate is linked to phoR (relation type not given).
phoR activates phoB and CCZ27_11035 [phoB1] by phosphorylation.
phoB induces expression of CCZ27_11875 [ALP].
CCZ27_11035 [phoB1] induces expression of CCZ27_11875 [ALP] and CCZ27_00965 [phoD]/CCZ27_11640 [phoD].
Nitrate/Nitrite is linked to CCZ27_19085 [narX] (relation type not given).
CCZ27_19085 [narX] activates CCZ27_19080 [narL] by phosphorylation.
Potassium cation is linked to CCZ27_09870 [envZ] (relation type not given).
CCZ27_09870 [envZ] activates CCZ27_09865 [ompR] by phosphorylation.
Copper is linked to CCZ27_15200 [cusS]/CCZ27_22915 [cusS] (relation type not given).
CCZ27_15200 [cusS]/CCZ27_22915 [cusS] activates CCZ27_15205 [cusR]/CCZ27_22910 [cusR] by phosphorylation.
CCZ27_15205 [cusR]/CCZ27_22910 [cusR] induces expression of CCZ27_15235 [cusC], CCZ27_15240 [cusB] and CCZ27_15245 [cusA].
Potassium cation activates CCZ27_09245 [kdpD].
CCZ27_09245 [kdpD] activates CCZ27_09250 [kdpE] by phosphorylation.
CCZ27_09250 [kdpE] induces expression of CCZ27_09230 [kdpA], kdpB and CCZ27_09240 [kdpC].
CCZ27_08520 [glnD] activates CCZ27_10215 [glnB]/CCZ27_22885 [glnB].
CCZ27_10215 [glnB]/CCZ27_22885 [glnB] activates CCZ27_00070 [glnL].
CCZ27_00070 [glnL] activates ntrC by phosphorylation.
ntrC induces expression of CCZ27_15765 [glnA].
Nitrogen is linked to CCZ27_00070 [glnL] and CCZ27_19885 [ntrY] (relation type not given).
CCZ27_19885 [ntrY] activates CCZ27_19880 [ntrX] by phosphorylation.
CCZ27_14280 [pilS] activates the complex of CCZ27_14275 [pilR] + CCZ27_16845 [rpoN] by phosphorylation.
CCZ27_13485 [glrK] activates the complex of CCZ27_13495 [glrR] + CCZ27_16845 [rpoN] by phosphorylation.
The complex of CCZ27_22310 [pilJ] + CCZ27_22305 [chpA] + CCZ27_22315 [pilI] activates CCZ27_22325 [pilG] and CCZ27_22320 [pilH] by phosphorylation.
The complex of CCZ27_12370 [cheA] + CCZ27_01190 [mcp] group (CCZ27_01190 [mcp], CCZ27_11485 [mcp], CCZ27_20165 [mcp], CCZ27_20330 [mcp]) activates CCZ27_12380 [cheY] and CCZ27_12385 [cheV]/CCZ27_12390 [cheV] by phosphorylation.
Succinate/Fumarate is linked to CCZ27_02180 [dctS] (relation type not given).
CCZ27_02180 [dctS] activates CCZ27_02175 [dctR] by phosphorylation.
CCZ27_02175 [dctR] induces expression of CCZ27_02185 [dctP]/CCZ27_16605 [dctP], CCZ27_02190 [dctQ]/CCZ27_16575 [dctQ] and CCZ27_02195 [dctM]/CCZ27_16570 [dctM].
CCZ27_02750 [algZ] activates CCZ27_02755 [algR] by phosphorylation.
CCZ27_16845 [rpoN] induces expression of CCZ27_05235 [flrB].
CCZ27_05235 [flrB] activates CCZ27_05240 [flrC] by phosphorylation.
CCZ27_16845 [rpoN] induces expression of CCZ27_06650 [aauS].
CCZ27_06650 [aauS] activates CCZ27_06655 [aauR] by phosphorylation.
CCZ27_06655 [aauR] induces expression of CCZ27_16325 [aspQ], CCZ27_16320 [gltL], CCZ27_16315 [gltK], CCZ27_16310 [gltJ] and CCZ27_16305 [gltI].
L-Glutamate is linked to CCZ27_06650 [aauS] (relation type not given).
Pyruvate activates CCZ27_05775 [btsS].
CCZ27_05775 [btsS] activates CCZ27_05780 [btsR] by phosphorylation.
CCZ27_00195 [regB] activates CCZ27_00200 [regA] by phosphorylation.
CCZ27_00200 [regA] induces expression of CCZ27_22190 [CYC], petA, CCZ27_02385 [CYTB], CCZ27_02390 [CYC1], ccoN, ccoO, CCZ27_12880 [ccoQ], ccoP, CCZ27_03490 [cydA]/CCZ27_18780 [cydA], cydB and CCZ27_18770 [cydX].
flgM inhibits CCZ27_05050 [fliA].

[Genes]
phoR (CCZ27_21185): phosphate regulon sensor histidine kinase PhoR [K07636; EC 2.7.13.3]
phoB (CCZ27_21180): phosphate regulon transcriptional regulatory protein PhoB [K07657]
CCZ27_11035: two-component system response regulator [K07658]
CCZ27_11875: alkaline phosphatase [K01077; EC 3.1.3.1]
CCZ27_00965: hypothetical protein [K01113; EC 3.1.3.1]
CCZ27_11640: alkaline phosphatase [K01113; EC 3.1.3.1]
CCZ27_10350: phosphonate ABC transporter substrate-binding protein [K02040]
pstS (CCZ27_11185): phosphate ABC transporter substrate-binding protein PstS [K02040]
CCZ27_09870: two-component sensor histidine kinase [K07638; EC 2.7.13.3]
CCZ27_09865: two-component system response regulator OmpR [K07659]
CCZ27_07095: peptidase [K04771; EC 3.4.21.107]
CCZ27_07260: protease Do [K04771; EC 3.4.21.107]
CCZ27_20335: peptidase [K04771; EC 3.4.21.107]
CCZ27_03605: multidrug transporter subunit MdtA [K07799]
CCZ27_03610: multidrug transporter subunit MdtC [K07788]
CCZ27_03615: multidrug transporter subunit MdtC [K07789]
CCZ27_15200: two-component sensor histidine kinase [K07644; EC 2.7.13.3]
CCZ27_22915: two-component sensor histidine kinase [K07644; EC 2.7.13.3]
CCZ27_15205: DNA-binding response regulator [K07665]
CCZ27_22910: DNA-binding response regulator [K07665]
CCZ27_15235: transporter [K07796]
CCZ27_15240: efflux transporter periplasmic adaptor subunit [K07798]
CCZ27_15245: CusA/CzcA family heavy metal efflux RND transporter [K07787]
CCZ27_12410: flagellar transcriptional regulator FlhD [K02403]
CCZ27_12405: flagellar transcriptional regulator FlhC [K02402]
CCZ27_05295: flagellin FliC [K02406]
CCZ27_05050: RNA polymerase sigma factor FliA [K02405]
motC (CCZ27_05055): flagellar motor protein [K02556]
motA (CCZ27_12400): flagellar motor stator protein MotA [K02556]
CCZ27_09245: two-component system sensor histidine kinase KdbD [K07646; EC 2.7.13.3]
CCZ27_09250: two-component system response regulator KdpE [K07667]
CCZ27_09230: potassium-transporting ATPase subunit KdpA [K01546]
kdpB (CCZ27_09235): K(+)-transporting ATPase subunit B [K01547; EC 7.2.2.6]
CCZ27_09240: potassium-transporting ATPase subunit C [K01548]
CCZ27_15700: hypothetical protein [K07793]
CCZ27_15695: hypothetical protein [K07794]
CCZ27_01510: heme A synthase [K02259; EC 1.17.99.9]
CCZ27_20025: chromosomal replication initiator protein DnaA [K02313]
CCZ27_15800: hypothetical protein [K14205; EC 2.3.2.3]
CCZ27_19180: TonB-dependent siderophore receptor [K19611]
CCZ27_06415: CoA ester lyase [K01644; EC 4.1.3.34]
CCZ27_13265: triphosphoribosyl-dephospho-CoA synthase [K05966; EC 2.4.2.52]
CCZ27_02750: sensor histidine kinase [K08082; EC 2.7.13.3]
CCZ27_02755: DNA-binding response regulator [K08083]
CCZ27_05775: sensor histidine kinase [K27882; EC 2.7.13.3]
CCZ27_05780: two-component system response regulator YehT [K27883]
CCZ27_19085: nitrate/nitrite two-component system sensor histidine kinase [K07673; EC 2.7.13.3]
CCZ27_19080: two-component system response regulator NarL [K07684]
CCZ27_13380: histidine kinase [K07675; EC 2.7.13.3]
CCZ27_22350: histidine kinase [K07675; EC 2.7.13.3]
CCZ27_05885: DNA-binding response regulator [K20264]
CCZ27_13385: DNA-binding response regulator [K07689]
CCZ27_21460: DNA-binding response regulator [K07689]
CCZ27_08520: [protein-PII] uridylyltransferase [K00990; EC 2.7.7.59]
CCZ27_10215: transcriptional regulator [K04751]
CCZ27_22885: transcriptional regulator [K04751]
CCZ27_00070: nitrogen regulation protein NR(II) [K07708; EC 2.7.13.3]
ntrC (CCZ27_00065): nitrogen regulation protein NR(I) [K07712]
CCZ27_15765: glutamine synthetase [K01915; EC 6.3.1.2]
CCZ27_19885: PAS domain-containing sensor histidine kinase [K13598; EC 2.7.13.3]
CCZ27_19880: transcriptional regulator [K13599]
CCZ27_11085: acetyl-CoA C-acyltransferase [K00626; EC 2.3.1.9]
CCZ27_15620: acetyl-CoA acetyltransferase [K00626; EC 2.3.1.9]
CCZ27_16615: acetyl-CoA acetyltransferase [K00626; EC 2.3.1.9]
CCZ27_16705: acetyl-CoA C-acyltransferase [K00626; EC 2.3.1.9]
CCZ27_17830: acetyl-CoA C-acyltransferase [K00626; EC 2.3.1.9]
CCZ27_17165: ABC transporter substrate-binding protein [K08478]
CCZ27_09795: C4-dicarboxylate transporter DctA [K11103]
CCZ27_13915: C4-dicarboxylate transporter DctA [K11103]
CCZ27_14280: PAS domain-containing sensor histidine kinase [K02668; EC 2.7.13.3]
CCZ27_14275: sigma-54-dependent Fis family transcriptional regulator [K02667]
CCZ27_16845: RNA polymerase factor sigma-54 [K03092]
CCZ27_13485: two-component sensor histidine kinase [K07711; EC 2.7.13.3]
CCZ27_13495: two-component system response regulator GlrR [K07715]
CCZ27_01190: hypothetical protein [K03406]
CCZ27_11485: methyl-accepting chemotaxis protein [K03406]
CCZ27_20165: histidine kinase [K03406]
CCZ27_20330: chemotaxis protein [K03406]
CCZ27_12370: chemotaxis protein CheA [K03407; EC 2.7.13.3]
CCZ27_12380: chemotaxis protein CheY [K03413]
CCZ27_12385: fused signal transduction protein/response regulator [K03415]
CCZ27_12390: fused signal transduction protein/response regulator [K03415]
CCZ27_22310: chemotaxis protein [K02660]
CCZ27_22315: twitching motility protein PilI [K02659]
CCZ27_22305: hybrid sensor histidine kinase/response regulator [K06596]
CCZ27_22325: two-component system response regulator [K02657]
CCZ27_22320: two-component system response regulator [K02658]
CCZ27_02180: PAS domain-containing sensor histidine kinase [K11711; EC 2.7.13.3]
CCZ27_02175: DNA-binding response regulator [K11712]
CCZ27_02185: C4-dicarboxylate ABC transporter [K11688]
CCZ27_16605: C4-dicarboxylate ABC transporter [K11688]
CCZ27_02190: TRAP transporter permease DctQ [K11689]
CCZ27_16575: hypothetical protein [K11689]
CCZ27_02195: C4-dicarboxylate ABC transporter permease [K11690]
CCZ27_16570: C4-dicarboxylate ABC transporter permease [K11690]
CCZ27_05235: PAS domain-containing sensor histidine kinase [K10942; EC 2.7.13.3]
CCZ27_05240: sigma-54-dependent Fis family transcriptional regulator [K10943]
CCZ27_06650: sensor histidine kinase [K17060; EC 2.7.13.3]
CCZ27_06655: Fis family transcriptional regulator [K17061]
CCZ27_16320: amino acid ABC transporter ATP-binding protein [K10004; EC 7.4.2.1]
CCZ27_16315: amino acid ABC transporter permease [K10002]
CCZ27_16310: glutamate ABC transporter permease [K10003]
CCZ27_16305: amino acid ABC transporter substrate-binding protein [K10001]
CCZ27_16325: L-asparaginase [K05597; EC 3.5.1.38]
CCZ27_10200: hypothetical protein [K10914]
CCZ27_17960: Crp/Fnr family transcriptional regulator [K10914]
CCZ27_00195: two-component sensor histidine kinase [K15011; EC 2.7.13.3]
CCZ27_00200: two-component system response regulator [K15012]
petA (CCZ27_02380): ubiquinol-cytochrome c reductase iron-sulfur subunit [K00411; EC 7.1.1.8]
petA (CCZ27_15875): ubiquinol-cytochrome c reductase iron-sulfur subunit [K00411; EC 7.1.1.8]
petA (CCZ27_18920): ubiquinol-cytochrome c reductase iron-sulfur subunit [K00411; EC 7.1.1.8]
CCZ27_02385: cytochrome b [K00412]
CCZ27_02390: cytochrome c1 [K00413]
CCZ27_22190: cytochrome C' [K08738]
ccoN (CCZ27_12890): cytochrome-c oxidase, cbb3-type subunit I [K00404; EC 7.1.1.9]
ccoO (CCZ27_12885): cytochrome-c oxidase, cbb3-type subunit II [K00405]
CCZ27_12880: CcoQ/FixQ family Cbb3-type cytochrome c oxidase assembly chaperone [K00407]
ccoP (CCZ27_12875): cytochrome-c oxidase, cbb3-type subunit III [K00406]
CCZ27_03490: cytochrome ubiquinol oxidase subunit I [K00425; EC 7.1.1.7]
CCZ27_18780: cytochrome d terminal oxidase subunit 1 [K00425; EC 7.1.1.7]
cydB (CCZ27_03495): cytochrome d ubiquinol oxidase subunit II [K00426; EC 7.1.1.7]
cydB (CCZ27_18775): cytochrome d ubiquinol oxidase subunit II [K00426; EC 7.1.1.7]
CCZ27_18770: cytochrome bd-I oxidase subunit CydX [K00424; EC 7.1.1.7]
CCZ27_01765: channel protein TolC [K12340]
CCZ27_18955: transporter [K12340]
epsE (CCZ27_11815): polysaccharide export protein EpsE [K01991]
CCZ27_14250: sugar ABC transporter substrate-binding protein [K01991]
CCZ27_07155: phosphotyrosine protein phosphatase [K25307; EC 3.1.3.48]
CCZ27_14225: UDP-N-acetylglucosamine 2-epimerase (non-hydrolyzing) [K01791; EC 5.1.3.14]
CCZ27_06550: RNA polymerase subunit sigma [K23514]
CCZ27_06600: RNA polymerase subunit sigma [K23514]
CCZ27_12685: RNA polymerase subunit sigma [K23514]
CCZ27_06555: iron dicitrate transport regulator FecR [K07165]
CCZ27_06605: histidine kinase [K07165]
CCZ27_12680: iron dicitrate transport regulator FecR [K07165]
CCZ27_14665: hybrid sensor histidine kinase/response regulator [K20975; EC 2.7.13.3]
flgM (CCZ27_05100): flagellar biosynthesis anti-sigma factor FlgM [K02398]
